L-threonine biosynthesis in Rhodobacter viridis

Class: Amino-acid biosynthesis. Proteins placed by automatic annotation (unreviewed entries).

Sub-pathway: L-threonine from L-aspartate
Step 1 of 5: aspartate kinase (EC 2.7.2.4). Genes: C8J30_103192 (A0A318U0B9)
  L-aspartate + ATP = 4-phospho-L-aspartate + ADP [RHEA:23776]
Step 2 of 5: aspartate-semialdehyde dehydrogenase (EC 1.2.1.11). Genes: asd (C8J30_10788, A0A318TY77)
  L-aspartate 4-semialdehyde + phosphate + NADP(+) = 4-phospho-L-aspartate + NADPH + H(+) [RHEA:24284]
Step 5 of 5: threonine synthase (EC 4.2.3.1). Genes: C8J30_11547 (A0A318TSH4)
  O-phospho-L-homoserine + H2O = L-threonine + phosphate [RHEA:10840]

Not placed at a step:
Other members. Genes: C8J30_10717 (A0A318TY08)
